Malonyl-CoA biosynthesis in Paenibacillus graminis

Class: Lipid metabolism. Proteins placed by automatic annotation (unreviewed entries).

Sub-pathway: malonyl-CoA from acetyl-CoA
Step 1 of 1: biotin carboxylase (EC 6.3.4.14). Genes: PGRAT_21785 (A0A089NLR2)
  N(6)-biotinyl-L-lysyl-[protein] + hydrogencarbonate + ATP = N(6)-carboxybiotinyl-L-lysyl-[protein] + ADP + phosphate + H(+) [RHEA:13501]
Step 1 of 1: acetyl-CoA carboxytransferase (EC 2.1.3.15). Genes: accA (PGRAT_10780, A0A089M6P3), accD (PGRAT_10775, A0A089NGA9)
  N(6)-carboxybiotinyl-L-lysyl-[protein] + acetyl-CoA = N(6)-biotinyl-L-lysyl-[protein] + malonyl-CoA [RHEA:54728]
